Target: Iqcn
Organism: Mus musculus (translated from human by orthology)
Identifier: A0A9L6JPS2

Regulation collected from pathway and interaction resources:
1. Atm (Serine-protein kinase ATM) acts on Iqcn [SPIKE; PMID 17525332]
2. Binding partners, no direction known: Calm1 [HPRD, IntAct, SPIKE; PMID 16189514, 25416956, 17145710]; Calml3 [HPRD, IntAct, SPIKE; PMID 16189514, 25416956]; Lzts2 [HINT, IntAct; PMID 33961781, 25416956]; Plscr1 [HPRD, SPIKE; PMID 16189514, 16713569]; Trip6 [HPRD, SPIKE; PMID 16189514, 16713569]